Organism: Varanus komodoensis. Proteins placed by automatic annotation (unreviewed entries).

Sub-pathway: AMP from adenine
Step 1 of 1: adenine phosphoribosyltransferase (EC 2.4.2.7). Genes: ENSVKKG00000014243.1 (A0A8D2LEA0)
  AMP + diphosphate = 5-phospho-alpha-D-ribose 1-diphosphate + adenine [RHEA:16609]

Sub-pathway: AMP from adenosine
Step 1 of 1: adenosine kinase (EC 2.7.1.20). Genes: ADK (A0A8D2L5Y1)
  adenosine + ATP = AMP + ADP + H(+) [RHEA:20824]

Pathway: AMP biosynthesis via salvage pathway (purine metabolism) in Varanus komodoensis.
